Enzyme: Trib2
Organism: Mus musculus (translated from human by orthology)
Modification: phosphorylation
Protein name: Tribbles homolog 2

Substrates and sites (the sources may list a subunit or partner of the modifying enzyme):
- Pkm: Ser37 [SIGNOR; PMID 35790734]